Aory_draft (panAsp-GEM): Pentaketide melanin biosynthesis (DHN)
Organism: Aspergillus oryzae
6 reactions and 1 gene.

1. Heptaketide synthase
   acetyl-CoA + malonyl-CoA -> naphthalene-1,3,6,8-tetrol  (cytosol)

2. Tetrahydroxynaphthalene reductase, EC 1.1.1.252
   naphthalene-1,3,6,8-tetrol + NADPH -> scytalone + NADP(+)  (cytosol)

3. Scytalone dehydratase, EC 4.2.1.94
   scytalone -> naphthalene-1,3,8-triol  (cytosol)
   Genes: AO090009000324

4. Tetrahydroxynaphthalene reductase, EC 1.1.1.252
   naphthalene-1,3,8-triol + NADPH -> vermelone + NADP(+)  (cytosol)

5. Dehydration and reduction
   vermelone -> 1,8-DHN  (cytosol)

6. Polymerization reaction
   1,8-DHN -> melanins  (cytosol)